Organism: Crenobacter luteus. Proteins placed by automatic annotation (unreviewed entries).

Sub-pathway: protein N(6)-(lipoyl)lysine from octanoyl-[acyl-carrier-protein]
Step 1 of 2: lipoyl(octanoyl) transferase (EC 2.3.1.181). Genes: lipB (AVW16_03020, A0A161TLH4)
  octanoyl-[ACP] + L-lysyl-[protein] = N(6)-octanoyl-L-lysyl-[protein] + holo-[ACP] + H(+) [RHEA:17665]
Step 2 of 2: lipoyl synthase (EC 2.8.1.8). Genes: lipA (AVW16_10530, A0A161SAL0), lipA (AVW16_03015, A0A165EKN3)
  [[Fe-S] cluster scaffold protein carrying a second [4Fe-4S](2+) cluster] + N(6)-octanoyl-L-lysyl-[protein] + 2 oxidized [2Fe-2S]-[ferredoxin] + 2 S-adenosyl-L-methionine + 4 H(+) = [[Fe-S] cluster scaffold protein] + N(6)-[(R)-dihydrolipoyl]-L-lysyl-[protein] + 4 Fe(3+) + 2 hydrogen sulfide + 2 5'-deoxyadenosine + 2 L-methionine + 2 reduced [2Fe-2S]-[ferredoxin] [RHEA:16585]

Pathway: protein lipoylation via endogenous pathway (protein modification) in Crenobacter luteus.
